Organism: [Borrelia] finlandensis. Proteins placed by automatic annotation (unreviewed entries).

Member: phosphatidylglycerol--prolipoprotein diacylglyceryl transferase (EC 2.5.1.145). Genes: lgt (BSV1_0370, A0A826GXD4)
  L-cysteinyl-[prolipoprotein] + a 1,2-diacyl-sn-glycero-3-phospho-(1'-sn-glycerol) = an S-1,2-diacyl-sn-glyceryl-L-cysteinyl-[prolipoprotein] + sn-glycerol 1-phosphate + H(+) [RHEA:56712]

Pathway: lipoprotein biosynthesis (diacylglyceryl transfer) (protein modification) in [Borrelia] finlandensis.
